ASF1B: predicted functional interactions
Reactome functional interaction network. Organism: Homo sapiens.

- ASF1B has a predicted functional interaction (classifier score) with ACTL6A (0.91), ASF1A (0.97), ATAD2 (0.94), BRD9 (0.89), CABIN1 (0.89), CCNB1 (0.97), CDAN1 (0.89), CDC20 (0.97), CENPF (0.94), CHAF1A (0.99), CHAF1B (0.99), CHD2 (0.92), DPF3 (0.96), EZH2 (0.90), H2AX (0.94), H2AZ1 (0.93), H3-3A (0.96), H3-4 (0.93), H3C1 (0.96), H3C15 (0.93), H4C1 (0.92), HAT1 (0.91), HIRA (0.98), HIRIP3 (0.90), HMGB2 (0.97), KDM3B (0.88), KIFC1 (0.97), L3MBTL2 (0.90), MCM2 (0.99), MCM6 (0.88), MMS22L (0.90), NASP (0.95), NCAPG2 (0.96), PBRM1 (0.92), PCNA (0.94), POC1A (0.92), PTTG1 (0.95), RACGAP1 (0.95), RBBP4 (0.97), RBBP7 (0.97), RBL1 (0.90), RPS3A (0.89), RUVBL1 (0.89), SMARCC2 (0.89), SMARCD2 (0.92), STMN1 (0.93), TLK1 (0.96), TLK2 (0.95), TONSL (0.96), TOP2A (0.94), TRIP13 (0.94), TSNAX (0.89), UBN1 (0.93), UBN2 (0.89), UHRF1 (0.96).